MapMan bin: Cellular respiration > oxidative phosphorylation > ATP synthase complex > peripheral MF1 subcomplex > subunit beta
Species: Micromonas commoda
Database: MapMan bin assignment (PLAZA 5.0)
Identifier: 2.4.6.2.2
Parent bin: Cellular respiration > oxidative phosphorylation > ATP synthase complex > peripheral MF1 subcomplex

Genes assigned to this bin (1):
- MCO01G748
